Organism: Nicator chloris. Proteins placed by automatic annotation (unreviewed entries).

Sub-pathway: CTP from cytidine
Step 1 of 3: uridine/cytidine kinase (EC 2.7.1.48). Genes: Uck2 (NICCHL_R05893, A0A852I3S7)
  uridine + ATP = UMP + ADP + H(+) [RHEA:16825]
  cytidine + ATP = CMP + ADP + H(+) [RHEA:24674]
Step 1 of 3: uridine/cytidine kinase (EC 2.7.1.48). Genes: Uckl1_1 (NICCHL_R04283, A0A852I5V6)
  cytidine + ATP = CMP + ADP + H(+) [RHEA:24674]
  uridine + ATP = UMP + ADP + H(+) [RHEA:16825]

Pathway: CTP biosynthesis via salvage pathway (pyrimidine metabolism) in Nicator chloris.
